Organism: Brenneria rubrifaciens. Proteins placed by automatic annotation (unreviewed entries).

Member: thymidylate synthase (EC 2.1.1.45). Genes: thyA (EH207_03575, A0A4P8QLD7)
  dUMP + (6R)-5,10-methylene-5,6,7,8-tetrahydrofolate = 7,8-dihydrofolate + dTMP [RHEA:12104]

Pathway: dTTP biosynthesis (pyrimidine metabolism) in Brenneria rubrifaciens.
